# RNA processing > messenger ribonucleoparticle (mRNP) export > TREX/THO mRNP trafficking complex > THO subcomplex > component THOC6

Organism: Sorghum bicolor
Source: MapMan bin assignment (PLAZA 5.0)

Genes assigned to this bin (1):
- LOC8055579 (THO complex subunit 6)

Identifier: 16.10.1.1.5
Parent bin: RNA processing > messenger ribonucleoparticle (mRNP) export > TREX/THO mRNP trafficking complex > THO subcomplex
